Protein biosynthesis > mRNA quality control > Exon Junction complex (EJC) > core components > component CASC3
Glycine max, MapMan bin assignment (PLAZA 5.0)

Identifier: 17.3.1.1.4
Parent bin: Protein biosynthesis > mRNA quality control > Exon Junction complex (EJC) > core components

Genes assigned to this bin (4):
- LOC100779103 (protein MLN51 homolog)
- LOC100792594 (protein MLN51 homolog)
- LOC100796971 (protein MLN51 homolog)
- LOC100816837 (protein MLN51 homolog)
